A KEGG organism pathway
Organism: Shewanella chilikensis (Prokaryotes > Bacteria > other Gammaproteobacteria > Shewanella)
Derived from the reference map by orthology, which does not show that the pathway is active here.

## Reaction sequence 1
1) UDP-glucose => UDP-glucuronate. UDP-glucose + H2O + 2 NAD+ <=> UDP-glucuronate + 2 NADH + 2 H+ (R00286, EC 1.1.1.22). Catalysed by UDPglucose 6-dehydrogenase: GII14_08500.
2) UDP-glucuronate <=> UDP-D-galacturonate (R01385, EC 5.1.3.6). Catalysed by UDP-glucuronate 4-epimerase: GII14_08505.

Name of this pathway: Ascorbate and aldarate metabolism - Shewanella chilikensis
KEGG pathway schk00053
Class: Metabolism > Carbohydrate metabolism

## Modules complete in this genome
UDP-GlcA/GalA biosynthesis, UDP-Glc => UDP-GlcA => UDP-GalA (M00999)
